Organism: Galdieria sulphuraria
Source: MapMan bin assignment (Mercator4 X4, Ensembl Plants 39)

Genes assigned to this bin (1):
- Gasu_19890 (DNA excision repair protein ERCC-3)

MapMan bin: DNA damage response > DNA repair mechanisms > nucleotide excision repair (NER) > multifunctional TFIIh complex > SSL2/XPB subunit
Identifier: 14.5.3.3.3
Parent bin: DNA damage response > DNA repair mechanisms > nucleotide excision repair (NER) > multifunctional TFIIh complex
